Clusters of the STRING functional association network
Organism: Chara braunii

Cytoplasmic stress granule, and Cellular defense response: CBR_g3873, CBR_g4737, CBR_g24143, CBR_g39730, CBR_g40739
Transcription export complex, and RNA Polymerase II Transcription Termination: CBR_g24409, CBR_g38674, CBR_g41154, CBR_g50317, CBR_g4125, CBR_g8387, CBR_g13009, CBR_g16918, CBR_g19621, CBR_g21139, CBR_g23470, CBR_g31420, CBR_g34381, CBR_g39719, CBR_g40210, CBR_g41244, CBR_g41735, CBR_g45305, CBR_g45491, CBR_g51237
Transcription export complex, and RNA Polymerase II Transcription Termination: CBR_g24409, CBR_g38674, CBR_g50317, CBR_g4125, CBR_g8387, CBR_g13009, CBR_g16918, CBR_g19621, CBR_g23470, CBR_g31420, CBR_g39719, CBR_g40210, CBR_g45305, CBR_g45491, CBR_g51237
Transcription export complex, and poly(A)+ mRNA export from nucleus: CBR_g24409, CBR_g4125, CBR_g13009, CBR_g16918, CBR_g19621, CBR_g39719, CBR_g40210, CBR_g45305, CBR_g45491, CBR_g51237
THO complex part of transcription export complex: CBR_g24409, CBR_g4125, CBR_g13009, CBR_g45305, CBR_g45491
Mixed, incl. SWAP/Surp, and Tudor domain: CBR_g24302, CBR_g26149, CBR_g23080, CBR_g29718, CBR_g37879, CBR_g40810
mRNA 3-UTR binding, and RNA recognition motif: CBR_g38484, CBR_g20367, CBR_g20453, CBR_g23843, CBR_g472, CBR_g10919, CBR_g12281, CBR_g12926, CBR_g18993, CBR_g20269, CBR_g22065, CBR_g25845, CBR_g26188, CBR_g26465, CBR_g30931, CBR_g31448, CBR_g38772, CBR_g39417, CBR_g41687, CBR_g46305, CBR_g46786, CBR_g55034
mRNA 3-UTR binding, and RNA recognition motif: CBR_g38484, CBR_g20367, CBR_g20453, CBR_g472, CBR_g10919, CBR_g12926, CBR_g20269, CBR_g22065, CBR_g25845, CBR_g26188, CBR_g26465, CBR_g38772, CBR_g41687, CBR_g55034
Mixed, incl. PWI domain, and HEAT-like repeat: CBR_g20367, CBR_g20453, CBR_g472, CBR_g20269, CBR_g22065, CBR_g26465, CBR_g55034
AD domain, and Lysosome localization: CBR_g19226, CBR_g30373, CBR_g30806, CBR_g30798, CBR_g52348
Mixed, incl. PRP38 family, and Splicing factor, RBM39-like: CBR_g38502, CBR_g36923, CBR_g38045, CBR_g22246, CBR_g48379
Mixed, incl. Mitochondrial termination factor repeats, and Small ribosomal subunit rRNA binding: CBR_g19751, CBR_g30802, CBR_g31206, CBR_g32354, CBR_g39307, CBR_g45638, CBR_g45689, CBR_g46223, CBR_g48702, CBR_g49508, CBR_g2685, CBR_g2811, CBR_g4822, CBR_g12082, CBR_g12617, CBR_g19021, CBR_g20311, CBR_g20999, CBR_g22954, CBR_g26328, CBR_g29683, CBR_g31105, CBR_g34953, CBR_g37556, CBR_g38126, CBR_g44535, CBR_g45629, CBR_g48540, CBR_g48804, CBR_g49169, CBR_g49276, CBR_g51013
Mixed, incl. Mitochondrial termination factor repeats, and Small ribosomal subunit rRNA binding: CBR_g30802, CBR_g32354, CBR_g39307, CBR_g45638, CBR_g45689, CBR_g46223, CBR_g48702, CBR_g2685, CBR_g2811, CBR_g4822, CBR_g12082, CBR_g12617, CBR_g19021, CBR_g20999, CBR_g22954, CBR_g26328, CBR_g29683, CBR_g31105, CBR_g34953, CBR_g37556, CBR_g44535, CBR_g45629, CBR_g48540, CBR_g48804, CBR_g49169, CBR_g49276, CBR_g51013
Mixed, incl. Mitochondrial termination factor repeats, and Small ribosomal subunit rRNA binding: CBR_g30802, CBR_g32354, CBR_g39307, CBR_g45638, CBR_g45689, CBR_g46223, CBR_g48702, CBR_g2811, CBR_g4822, CBR_g12617, CBR_g19021, CBR_g20999, CBR_g26328, CBR_g29683, CBR_g34953, CBR_g37556, CBR_g44535, CBR_g48540, CBR_g48804, CBR_g49169, CBR_g51013
Mixed, incl. Mitochondrial termination factor repeats, and Ribosomal protein S20: CBR_g30802, CBR_g32354, CBR_g39307, CBR_g45638, CBR_g45689, CBR_g46223, CBR_g48702, CBR_g2811, CBR_g12617, CBR_g19021, CBR_g20999, CBR_g26328, CBR_g29683, CBR_g37556, CBR_g44535, CBR_g48804
Mixed, incl. Ribosomal protein S20, and Ribosomal protein L18: CBR_g30802, CBR_g39307, CBR_g45689, CBR_g46223, CBR_g48702, CBR_g12617, CBR_g19021, CBR_g29683, CBR_g44535, CBR_g48804
Mixed, incl. Ribosomal protein L34, and Ribosomal protein S6, plastid/chloroplast: CBR_g45689, CBR_g46223, CBR_g19021, CBR_g29683, CBR_g48804
Nuclear Envelope Breakdown, and Cyclosporin A binding: CBR_g76107, CBR_g66690, CBR_g66696, CBR_g5647, CBR_g29388, CBR_g34252, CBR_g34675, CBR_g37692, CBR_g45261, CBR_g55394, CBR_g61485, CBR_g84880, CBR_g4043, CBR_g4853, CBR_g4854, CBR_g6416, CBR_g18767, CBR_g19714, CBR_g19847, CBR_g19844, CBR_g21240, CBR_g21943, CBR_g22013, CBR_g22907, CBR_g23104, CBR_g23384, CBR_g23414, CBR_g24073, CBR_g26176, CBR_g29530, CBR_g29549, CBR_g29947, CBR_g30272, CBR_g30485, CBR_g30621, CBR_g30655, CBR_g32085, GATC, CBR_g33917, CBR_g33916, CBR_g34460, CBR_g36239, CBR_g36808, CBR_g38118, CBR_g38869, CBR_g39502, CBR_g39720, CBR_g40497, CBR_g44943, CBR_g48000, CBR_g48826, CBR_g49019, CBR_g54315, CBR_g55211, CBR_g55210, CBR_g64163
Nuclear Envelope Breakdown, and Cyclosporin A binding: CBR_g76107, CBR_g66690, CBR_g66696, CBR_g5647, CBR_g29388, CBR_g34252, CBR_g34675, CBR_g37692, CBR_g45261, CBR_g55394, CBR_g61485, CBR_g84880, CBR_g4043, CBR_g4853, CBR_g4854, CBR_g6416, CBR_g18767, CBR_g19714, CBR_g19847, CBR_g19844, CBR_g21240, CBR_g21943, CBR_g22013, CBR_g22907, CBR_g23104, CBR_g23384, CBR_g26176, CBR_g29530, CBR_g29549, CBR_g29947, CBR_g30272, CBR_g30485, CBR_g30621, CBR_g32085, GATC, CBR_g33917, CBR_g33916, CBR_g34460, CBR_g36808, CBR_g38118, CBR_g38869, CBR_g39502, CBR_g39720, CBR_g40497, CBR_g44943, CBR_g48000, CBR_g48826, CBR_g49019, CBR_g54315, CBR_g55211, CBR_g55210
Nuclear Envelope Breakdown, and Ran binding domain: CBR_g76107, CBR_g66690, CBR_g66696, CBR_g5647, CBR_g29388, CBR_g34252, CBR_g34675, CBR_g37692, CBR_g45261, CBR_g55394, CBR_g61485, CBR_g84880, CBR_g4043, CBR_g4853, CBR_g4854, CBR_g19714, CBR_g19847, CBR_g19844, CBR_g21240, CBR_g21943, CBR_g22013, CBR_g22907, CBR_g23104, CBR_g23384, CBR_g26176, CBR_g29530, CBR_g29549, CBR_g29947, CBR_g30272, CBR_g30485, CBR_g30621, CBR_g32085, GATC, CBR_g33917, CBR_g33916, CBR_g38118, CBR_g38869, CBR_g39502, CBR_g39720, CBR_g40497, CBR_g44943, CBR_g48826, CBR_g49019, CBR_g54315, CBR_g55211, CBR_g55210
Nuclear pore: CBR_g76107, CBR_g66690, CBR_g66696, CBR_g5647, CBR_g29388, CBR_g34252, CBR_g34675, CBR_g37692, CBR_g45261, CBR_g55394, CBR_g84880, CBR_g4043, CBR_g4853, CBR_g4854, CBR_g19714, CBR_g19847, CBR_g19844, CBR_g21240, CBR_g21943, CBR_g22013, CBR_g23104, CBR_g26176, CBR_g29530, CBR_g29549, CBR_g29947, CBR_g30621, CBR_g32085, GATC, CBR_g33917, CBR_g33916, CBR_g38118, CBR_g38869, CBR_g39502, CBR_g39720, CBR_g40497, CBR_g44943, CBR_g48826, CBR_g49019, CBR_g54315, CBR_g55211, CBR_g55210
Nuclear Envelope Breakdown: CBR_g76107, CBR_g66690, CBR_g66696, CBR_g5647, CBR_g34675, CBR_g37692, CBR_g45261, CBR_g55394, CBR_g4043, CBR_g4853, CBR_g4854, CBR_g19847, CBR_g19844, CBR_g21943, CBR_g22013, CBR_g26176, CBR_g29549, CBR_g30621, CBR_g32085, GATC, CBR_g33916, CBR_g38118, CBR_g39502, CBR_g39720, CBR_g44943, CBR_g49019, CBR_g54315, CBR_g55211, CBR_g55210
SUMOylation of SUMOylation proteins: CBR_g76107, CBR_g66690, CBR_g66696, CBR_g5647, CBR_g34675, CBR_g37692, CBR_g45261, CBR_g55394, CBR_g4043, CBR_g4854, CBR_g21943, CBR_g22013, CBR_g26176, CBR_g29549, CBR_g30621, GATC, CBR_g38118, CBR_g39502, CBR_g39720, CBR_g44943, CBR_g49019, CBR_g54315, CBR_g55211, CBR_g55210
SUMOylation of SUMOylation proteins: CBR_g76107, CBR_g66690, CBR_g66696, CBR_g5647, CBR_g37692, CBR_g55394, CBR_g4043, CBR_g21943, CBR_g22013, CBR_g26176, CBR_g30621, GATC, CBR_g39502, CBR_g39720, CBR_g44943, CBR_g54315, CBR_g55211, CBR_g55210
Structural constituent of nuclear pore: CBR_g76107, CBR_g66696, CBR_g55394, CBR_g4043, CBR_g22013, CBR_g26176, CBR_g39502, CBR_g39720, CBR_g44943, CBR_g55211
Nuclear pore outer ring, and Induced systemic resistance: CBR_g76107, CBR_g55394, CBR_g4043, CBR_g26176, CBR_g39720
Mixed, incl. Nucleoporin Nup186/Nup192/Nup205, and Nucleoporin Nup120/160: CBR_g5647, CBR_g37692, CBR_g30621, GATC, CBR_g54315, CBR_g55210
Mixed, incl. Cse1, and Ran binding domain: CBR_g34252, CBR_g21240, CBR_g29530, CBR_g29947, CBR_g40497
Nuclear localization sequence binding, and Importin-beta N-terminal domain: CBR_g24406, CBR_g38022, CBR_g50023, CBR_g74670, CBR_g81560, CBR_g3136, CBR_g21096, CBR_g28828, CBR_g40978, CBR_g41805, CBR_g44922, CBR_g45467, CBR_g45463
Nucleocytoplasmic carrier activity, and Ran GTPase: CBR_g24406, CBR_g50023, CBR_g3136, CBR_g28828, CBR_g44922, CBR_g45467, CBR_g45463
Mixed, incl. Universal stress protein A family, and ATP-dependent RNA helicase Ski2/MTR4, C-terminal: CBR_g23833, CBR_g28580, CBR_g39932, CBR_g50342, CBR_g601, CBR_g855, CBR_g2809, CBR_g3955, CBR_g8252, CBR_g17960, CBR_g18963, CBR_g19061, CBR_g23655, CBR_g26527, CBR_g34447, CBR_g38165, CBR_g40422, CBR_g49409, CBR_g51343, CBR_g54314
Mixed, incl. Universal stress protein A family, and ATP-dependent RNA helicase Ski2/MTR4, C-terminal: CBR_g23833, CBR_g28580, CBR_g39932, CBR_g50342, CBR_g2809, CBR_g8252, CBR_g17960, CBR_g18963, CBR_g19061, CBR_g26527, CBR_g38165, CBR_g49409, CBR_g51343, CBR_g54314
ATP-dependent RNA helicase Ski2/MTR4, C-terminal, and Universal stress protein A family: CBR_g8252, CBR_g18963, CBR_g26527, CBR_g38165, CBR_g49409, CBR_g54314
Mixed, incl. SecA motor DEAD, and Agenet domain, plant type: CBR_g28580, CBR_g50342, CBR_g2809, CBR_g17960, CBR_g19061, CBR_g51343
Myb domain, plants, and Universal stress protein PHOS32/34: CBR_g601, CBR_g855, CBR_g3955, CBR_g23655, CBR_g34447, CBR_g40422
Pectin catabolic process, and Pectate lyase: CBR_g79383, CBR_g81961, CBR_g32303, CBR_g38376, CBR_g20437, CBR_g48364, CBR_g48367, CBR_g50772, CBR_g52007, CBR_g51516, CBR_g74619, CBR_g88573, CBR_g779, CBR_g959, CBR_g1090, CBR_g1086, CBR_g1198, CBR_g4370, CBR_g4498, CBR_g6335, CBR_g8054, CBR_g8271, CBR_g8363, CBR_g8861, CBR_g9040, CBR_g10928, CBR_g11990, CBR_g12052, CBR_g16826, CBR_g16828, CBR_g17556, CBR_g17560, CBR_g20176, CBR_g20174, CBR_g20314, CBR_g21898, CBR_g21901, CBR_g22273, CBR_g29517, CBR_g30170, CBR_g31999, CBR_g34343, CBR_g34948, CBR_g39186, CBR_g39202, CBR_g39200, CBR_g41073, CBR_g41077, CBR_g41373, CBR_g46825, CBR_g48386, CBR_g48604, CBR_g48606, CBR_g50136, CBR_g50871, CBR_g52452, CBR_g55484, CBR_g55951
Pectin catabolic process, and Pectate lyase: CBR_g79383, CBR_g81961, CBR_g32303, CBR_g38376, CBR_g50772, CBR_g51516, CBR_g74619, CBR_g88573, CBR_g8054, CBR_g8271, CBR_g8861, CBR_g9040, CBR_g12052, CBR_g16826, CBR_g16828, CBR_g17556, CBR_g17560, CBR_g20176, CBR_g20174, CBR_g21898, CBR_g21901, CBR_g22273, CBR_g29517, CBR_g39186, CBR_g39202, CBR_g39200, CBR_g41073, CBR_g41077, CBR_g41373, CBR_g48386, CBR_g48604, CBR_g48606, CBR_g55484, CBR_g55951
Pectin catabolic process, and Pectate lyase: CBR_g81961, CBR_g32303, CBR_g38376, CBR_g50772, CBR_g51516, CBR_g74619, CBR_g88573, CBR_g8054, CBR_g8861, CBR_g9040, CBR_g12052, CBR_g16826, CBR_g16828, CBR_g17560, CBR_g20174, CBR_g21898, CBR_g21901, CBR_g22273, CBR_g29517, CBR_g39186, CBR_g39202, CBR_g39200, CBR_g41073, CBR_g41077, CBR_g41373, CBR_g48386, CBR_g48604, CBR_g48606, CBR_g55484
Pectin catabolic process, and Pectate lyase: CBR_g81961, CBR_g32303, CBR_g38376, CBR_g50772, CBR_g51516, CBR_g74619, CBR_g88573, CBR_g8054, CBR_g8861, CBR_g9040, CBR_g12052, CBR_g16826, CBR_g16828, CBR_g20174, CBR_g21898, CBR_g21901, CBR_g22273, CBR_g29517, CBR_g39186, CBR_g39202, CBR_g39200, CBR_g48386, CBR_g48604, CBR_g55484
Pectate lyase, and Pectinesterase activity: CBR_g38376, CBR_g51516, CBR_g74619, CBR_g88573, CBR_g8054, CBR_g9040, CBR_g12052, CBR_g20174, CBR_g21901, CBR_g22273, CBR_g29517, CBR_g39186, CBR_g39202, CBR_g39200, CBR_g48386, CBR_g48604, CBR_g55484
